A KEGG organism pathway
Organism: Metapseudomonas lalkuanensis (Prokaryotes > Bacteria > other Gammaproteobacteria > Metapseudomonas)
Derived from the reference map by orthology, which does not show that the pathway is active here.

[Reaction sequence 1]
1. Sulfate <=> Adenylyl sulfate. ATP + Sulfate <=> Diphosphate + Adenylyl sulfate (R00529, EC 2.7.7.4). Catalysed by bifunctional enzyme CysN/CysC: cysN (FXN65_04860), cysN (FXN65_21105); sulfate adenylyltransferase subunit 2: cysD (FXN65_04855), cysD (FXN65_21100).
2. Adenylyl sulfate => 3'-Phosphoadenylyl sulfate. ATP + Adenylyl sulfate <=> ADP + 3'-Phosphoadenylyl sulfate (R00509, EC 2.7.1.25). Catalysed by adenylylsulfate kinase: cysC (FXN65_24440), cysC (FXN65_26385); bifunctional enzyme CysN/CysC: cysN.
3. 3'-Phosphoadenylyl sulfate => Sulfite. Thioredoxin + 3'-Phosphoadenylyl sulfate <=> Thioredoxin disulfide + Sulfite + Adenosine 3',5'-bisphosphate (R02021, EC 1.8.4.8). Catalysed by phosphoadenosine phosphosulfate reductase: FXN65_16565.
4. Sulfite <=> Hydrogen sulfide. Hydrogen sulfide + 3 NADP+ + 3 H2O <=> Sulfite + 3 NADPH + 3 H+ (R00858, EC 1.8.1.2). Catalysed by sulfite reductase (NADPH) flavoprotein alpha-component: FXN65_04560, FXN65_07950; sulfite reductase (NADPH) hemoprotein beta-component: FXN65_04070, FXN65_17860.

[Reaction sequence 2]
1. L-Serine => O-Acetyl-L-serine. L-Serine + Acetyl-CoA <=> O-Acetyl-L-serine + CoA (R00586, EC 2.3.1.30). Catalysed by serine O-acetyltransferase: cysE (FXN65_05285), FXN65_15895.
2. O-Acetyl-L-serine + Hydrogen sulfide => L-Cysteine. O-Acetyl-L-serine + Hydrogen sulfide <=> L-Cysteine + Acetate (R00897, EC 2.5.1.47). Catalysed by cysteine synthase: cysK (FXN65_19365), FXN65_22285.

[Further reactions]
- 3-(Methylthio)propanoyl-CoA => 3-(Methylthio)acryloyl-CoA. 3-(Methylthio)propanoyl-CoA + Acceptor <=> 3-(Methylthio)acryloyl-CoA + Reduced acceptor (R11130, EC 1.3.99.41). Catalysed by 3-(methylsulfanyl)propanoyl-CoA dehydrogenase: FXN65_02305, FXN65_02315, FXN65_02320, FXN65_19515, FXN65_26545.
- Thiosulfate => Sulfate. Thiosulfate + 5 H2O + 8 Ferricytochrome c <=> 2 Sulfate + 8 Ferrocytochrome c + 10 H+ (R10151). Catalysed by sulfur-oxidizing protein SoxY: FXN65_12395.
- 3'-Phosphoadenylyl sulfate => Adenylyl sulfate. 3'-Phosphoadenylyl sulfate + H2O <=> Adenylyl sulfate + Orthophosphate (R00508, EC 3.1.3.7). Catalysed by 3'(2'), 5'-bisphosphate nucleotidase: cysQ (FXN65_26490).
- O-Succinyl-L-homoserine + Hydrogen sulfide => Succinate + L-Homocysteine. O-Succinyl-L-homoserine + Hydrogen sulfide <=> L-Homocysteine + Succinate (R01288, EC 2.5.1.48, 2.5.1.-). Catalysed by cystathionine gamma-synthase: FXN65_00965; O-succinylhomoserine sulfhydrylase: FXN65_09370.
- S,S-Dimethyl-beta-propiothetin => 3-Hydroxypropanoate + Dimethyl sulfide. S,S-Dimethyl-beta-propiothetin + H2O <=> Dimethyl sulfide + 3-Hydroxypropanoate (R13452). Catalysed by DMSP lyase: FXN65_17510.
- Methanethiol => Dimethyl sulfide. S-Adenosyl-L-methionine + Methanethiol <=> S-Adenosyl-L-homocysteine + Dimethyl sulfide (R11546, EC 2.1.1.334). Catalysed by methanethiol S-methyltransferase: FXN65_10180.
- Thiosulfate => Sulfite. Thiosulfate + Cyanide ion <=> Sulfite + Thiocyanate (R01931, EC 2.8.1.1). Catalysed by thiosulfate/3-mercaptopyruvate sulfurtransferase: FXN65_19485, FXN65_25440; thiosulfate sulfurtransferase: glpE (FXN65_02590), FXN65_14370; thiosulfate sulfurtransferase: FXN65_17095.
- L-Homoserine => O-Succinyl-L-homoserine. Succinyl-CoA + L-Homoserine <=> CoA + O-Succinyl-L-homoserine (R01777, EC 2.3.1.46). Catalysed by homoserine O-acetyltransferase/O-succinyltransferase: FXN65_01390.
- Taurine => Sulfite. Taurine + 2-Oxoglutarate + Oxygen <=> Sulfite + Aminoacetaldehyde + Succinate + CO2 (R05320, EC 1.14.11.17). Catalysed by taurine dioxygenase: tauD (FXN65_01015).
- Alkanesulfonate => Sulfite. Alkanesulfonate + Reduced FMN + Oxygen <=> Aldehyde + FMN + Sulfite + H2O (R07210, EC 1.14.14.5). Catalysed by FMN reductase: msuE (FXN65_08065); alkanesulfonate monooxygenase: ssuD (FXN65_01050), ssuD (FXN65_08060).
- Methanesulfonic acid => Sulfite. Methanesulfonic acid + Reduced FMN + Oxygen <=> FMN + Sulfite + H2O + Formaldehyde (R10206, EC 1.14.14.34, 1.14.14.5). Catalysed by FMN reductase: msuE; alkanesulfonate monooxygenase: ssuD.

[Other genes on the map]
- FXN65_08630: sulfate ABC transporter substrate-binding protein [K02048]
- FXN65_00850: sulfate ABC transporter substrate-binding protein [K23163]
- cysT (FXN65_00845): sulfate ABC transporter permease subunit CysT [K02046]
- cysW (FXN65_00840): sulfate ABC transporter permease subunit CysW [K02047]
- FXN65_00835: sulfate ABC transporter ATP-binding protein [K02045; EC 7.3.2.3]
- tauA (FXN65_01030): taurine ABC transporter substrate-binding protein [K15551]
- tauC (FXN65_01020): taurine ABC transporter permease TauC [K15552]
- tauB (FXN65_01025): taurine ABC transporter ATP-binding subunit [K10831; EC 7.6.2.7]
- FXN65_00985: nitrate ABC transporter substrate-binding protein [K15553]
- FXN65_01045: sulfonate ABC transporter substrate-binding protein [K15553]
- FXN65_00990: ABC transporter permease [K15554]
- ssuC (FXN65_01055): aliphatic sulfonate ABC transporter permease SsuC [K15554]
- FXN65_00995: ABC transporter ATP-binding protein [K15555; EC 7.6.2.14]
- ssuB (FXN65_01060): aliphatic sulfonates ABC transporter ATP-binding protein [K15555; EC 7.6.2.14]

Name of this pathway: Sulfur metabolism - Metapseudomonas lalkuanensis
KEGG pathway plal00920
Class: Metabolism > Energy metabolism

[Modules complete in this genome]
- Cysteine biosynthesis, serine => cysteine (M00021)
- Assimilatory sulfate reduction, sulfate => H2S (M00176)
- Dimethylsulfoniopropionate (DMSP) degradation, cleavage pathway, DMSP => acetyl-CoA (M00991)
